MapMan bin: Phytohormone action > auxin > perception and signal transduction > transcriptional co-repressor (TPL/TPR)
Species: Allium sativum
Database: MapMan bin assignment (PLAZA 5.0)
Identifier: 11.2.2.3
Parent bin: Phytohormone action > auxin > perception and signal transduction

Genes assigned to this bin (5):
Asa6G00228, Asa7G06061, Asa2G07064, Asa6G02979, Asa0G05003
